EMBL GEMs Pediococcus claussenii ATCC BAA 344: 4 hydroxyphenylacetate catabolism
Organism: Pediococcus claussenii ATCC BAA 344
5 reactions and 1 gene.
The model file names no subsystems; reactions are grouped by the subsystem or pathway that their identifiers have in BiGG, VMH, KEGG or MetaCyc, so a group may be only a fragment of its pathway.

1. 4 hydroxyphenylacetate 3 monooxygenase FADH2, EC 1.14.14.9
   Flavin adenine dinucleotide reduced + O2 + 4-Hydroxyphenylacetate => Flavin adenine dinucleotide oxidized + H2O + 3-4-Dihydroxyphenylacetate  (cytosol)

2. 3 4 dihydroxyphenylacetate 2 3 dioxygenase, EC 1.13.11.15
   O2 + 3-4-Dihydroxyphenylacetate => H+ + 2-Hydroxy-5-carboxymethylmuconate-Semialdehyde  (cytosol)

3. 4 carboxy 2 hydroxymuconate 6 semialdehyde dehydrogenase, EC 1.2.1.60
   H2O + Nicotinamide adenine dinucleotide + 2-Hydroxy-5-carboxymethylmuconate-Semialdehyde => 2 H+ + Nicotinamide adenine dinucleotide - reduced + 5-Carboxymethyl-2-hydroxymuconate  (cytosol)

4. 5 carboxymethyl 2 hydroxymuconate delta isomerase, EC 5.3.3.10
   5-Carboxymethyl-2-hydroxymuconate => 5-Carboxy-2-oxohept-3-enedioate  (cytosol)

5. 5 carboxy 2 oxohept 3 enedioate decarboxylation
   H+ + 5-Carboxy-2-oxohept-3-enedioate => CO2 + 2-Hydroxyhepta-2-4-dienedioate  (cytosol)
   Genes: WP_014216239.1